IMP biosynthesis via de novo pathway in Serendipita indica DSM 11827

Class: Purine metabolism. Proteins placed by automatic annotation (unreviewed entries).

Sub-pathway: 5-amino-1-(5-phospho-D-ribosyl)imidazole from N(2)-formyl-N(1)-(5-phospho-D-ribosyl)glycinamide
Step 1 of 2: phosphoribosylformylglycinamidine synthase (EC 6.3.5.3). Genes: PIIN_00035 (G4T514)
  N(2)-formyl-N(1)-(5-phospho-beta-D-ribosyl)glycinamide + L-glutamine + ATP + H2O = 2-formamido-N(1)-(5-O-phospho-beta-D-ribosyl)acetamidine + L-glutamate + ADP + phosphate + H(+) [RHEA:17129]
Step 2 of 2: phosphoribosylformylglycinamidine cyclo-ligase (EC 6.3.3.1); phosphoribosylamine--glycine ligase (EC 6.3.4.13). Genes: PIIN_01886 (G4T9P8)
  2-formamido-N(1)-(5-O-phospho-beta-D-ribosyl)acetamidine + ATP = 5-amino-1-(5-phospho-beta-D-ribosyl)imidazole + ADP + phosphate + H(+) [RHEA:23032]
  5-phospho-beta-D-ribosylamine + glycine + ATP = N(1)-(5-phospho-beta-D-ribosyl)glycinamide + ADP + phosphate + H(+) [RHEA:17453]

Sub-pathway: 5-amino-1-(5-phospho-D-ribosyl)imidazole-4-carboxylate from 5-amino-1-(5-phospho-D-ribosyl)imidazole (carboxylase route)
Step 1 of 1: phosphoribosylaminoimidazole carboxylase (EC 4.1.1.21). Genes: PIIN_07103 (G4TPA6)
  5-amino-1-(5-phospho-D-ribosyl)imidazole-4-carboxylate + H(+) = 5-amino-1-(5-phospho-beta-D-ribosyl)imidazole + CO2 [RHEA:10792]

Sub-pathway: 5-amino-1-(5-phospho-D-ribosyl)imidazole-4-carboxamide from 5-amino-1-(5-phospho-D-ribosyl)imidazole-4-carboxylate
Step 2 of 2: adenylosuccinate lyase (EC 4.3.2.2). Genes: PIIN_09102 (G4TUX5)
  (2S)-2-[5-amino-1-(5-phospho-beta-D-ribosyl)imidazole-4-carboxamido]succinate = 5-amino-1-(5-phospho-beta-D-ribosyl)imidazole-4-carboxamide + fumarate [RHEA:23920]
  N(6)-(1,2-dicarboxyethyl)-AMP = fumarate + AMP [RHEA:16853]

Sub-pathway: IMP from 5-formamido-1-(5-phospho-D-ribosyl)imidazole-4-carboxamide
Step 1 of 1: IMP cyclohydrolase (EC 3.5.4.10); phosphoribosylaminoimidazolecarboxamide formyltransferase (EC 2.1.2.3). Genes: PIIN_01303 (G4T840)
  IMP + H2O = 5-formamido-1-(5-phospho-D-ribosyl)imidazole-4-carboxamide [RHEA:18445]
  (6R)-10-formyltetrahydrofolate + 5-amino-1-(5-phospho-beta-D-ribosyl)imidazole-4-carboxamide = 5-formamido-1-(5-phospho-D-ribosyl)imidazole-4-carboxamide + (6S)-5,6,7,8-tetrahydrofolate [RHEA:22192]

Sub-pathway: N(1)-(5-phospho-D-ribosyl)glycinamide from 5-phospho-alpha-D-ribose 1-diphosphate
Step 1 of 2: amidophosphoribosyltransferase (EC 2.4.2.14). Genes: PIIN_02311 (G4TAW3)
  5-phospho-beta-D-ribosylamine + L-glutamate + diphosphate = 5-phospho-alpha-D-ribose 1-diphosphate + L-glutamine + H2O [RHEA:14905]

Not placed at a step:
Other members. Genes: PIIN_04049 (G4TFJ4)
